Organism: Zoysia japonica ssp. nagirizaki
Source: MapMan bin assignment (PLAZA 5.0)

NOC complexes (3):
Zjn_sc00088.1.g00570.1.sm.mkhc, Zjn_sc00103.1.g00740.1.sm.mkhc, Zjn_sc00092.1.g01190.1.sm.mkhc

Factor (2):
Zjn_sc00016.1.g00530.1.sm.mkhc, Zjn_sc00098.1.g00630.1.am.mkhc

Factor (2):
Zjn_sc00015.1.g08230.1.sm.mkhc, Zjn_sc00078.1.g03500.1.am.mkhc

ATP-dependent factor (1):
Zjn_sc00017.1.g07930.1.am.mkhc

Factor (2):
Zjn_sc00064.1.g00150.1.sm.mk, Zjn_sc13144.1.g00010.1.sm.mk

Factor (1):
Zjn_sc00028.1.g04400.1.am.mkhc

MapMan bin: Protein biosynthesis > ribosome biogenesis > large ribosomal subunit (LSU) > LSU processome > pre-60S ribosomal subunit nuclear export
Identifier: 17.1.2.2.2
Parent bin: Protein biosynthesis > ribosome biogenesis > large ribosomal subunit (LSU) > LSU processome
Child terms with annotated genes: Protein biosynthesis > ribosome biogenesis > large ribosomal subunit (LSU) > LSU processome > pre-60S ribosomal subunit nuclear export > NOC export complexes (3); Protein biosynthesis > ribosome biogenesis > large ribosomal subunit (LSU) > LSU processome > pre-60S ribosomal subunit nuclear export > export factor (ARX1) (2); Protein biosynthesis > ribosome biogenesis > large ribosomal subunit (LSU) > LSU processome > pre-60S ribosomal subunit nuclear export > export factor (Bud20) (2); Protein biosynthesis > ribosome biogenesis > large ribosomal subunit (LSU) > LSU processome > pre-60S ribosomal subunit nuclear export > ATP-dependent export factor (MDN1) (1); Protein biosynthesis > ribosome biogenesis > large ribosomal subunit (LSU) > LSU processome > pre-60S ribosomal subunit nuclear export > export factor (NMD3) (2); Protein biosynthesis > ribosome biogenesis > large ribosomal subunit (LSU) > LSU processome > pre-60S ribosomal subunit nuclear export > export factor (MRT4) (1)
